Organism: Zea mays CML228
Source: MaizeGDB_E2P2_CML228 E2P2 pathway table (computationally predicted pathway/genome database)

Reactions in order:
1. S-adenosyl-L-methionine + O-phosphoethanolamine => H+ + S-adenosyl-L-homocysteine + N-methylethanolamine phosphate (EC 2.1.1.103)
   enzyme: phosphoethanolamine N-methyltransferase, encoded by Zm00022ab046290, Zm00022ab085810, Zm00022ab149420, Zm00022ab157440, Zm00022ab224320, Zm00022ab226940, Zm00022ab241380, Zm00022ab299710, Zm00022ab347130, Zm00022ab351900, Zm00022ab367010, Zm00022ab373370, Zm00022ab449990
2. H+ + N-methylethanolamine phosphate + CTP => CDP-N-methylethanolamine + diphosphate (EC 2.7.7.57)
   no enzyme is linked to this step in the database
3. CDP-N-methylethanolamine + a 1,2-diacyl-sn-glycerol => a phosphatidyl-N-methylethanolamine + CMP + H+ (EC 2.7.8)
   no enzyme is linked to this step in the database
4. S-adenosyl-L-methionine + a phosphatidyl-N-methylethanolamine => a phosphatidyl-N-dimethylethanolamine + H+ + S-adenosyl-L-homocysteine (EC 2.1.1.71)
   enzyme: phosphatidyl-N-methylethanolamine N-methyltransferase, encoded by Zm00022ab186520
5. S-adenosyl-L-methionine + a phosphatidyl-N-dimethylethanolamine => a phosphatidylcholine + S-adenosyl-L-homocysteine + H+ (EC 2.1.1.71)
   enzyme: phosphatidyl-N-methylethanolamine N-methyltransferase, encoded by Zm00022ab186520

Genes (14): Zm00022ab046290, Zm00022ab085810, Zm00022ab149420, Zm00022ab157440, Zm00022ab224320, Zm00022ab226940, Zm00022ab241380, Zm00022ab299710, Zm00022ab347130, Zm00022ab351900, Zm00022ab367010, Zm00022ab373370, Zm00022ab449990, Zm00022ab186520

The pathway described above is: phosphatidylcholine biosynthesis III

Identifier: PWY4FS-3
Pathway class: Phosphatidylcholine Biosynthesis
Evidence in the reference record: experimental
References: PMID 16666464, 16666397, 7998981

Summary (from the reference record of this pathway):
Phosphatidylcholine is one of the major constituents of membrane phospholipids (see superpathway of phospholipid biosynthesis II (plants)). The phosphatidylcholine biosynthetic pathways vary among different organisms. There are at least four alternative routes have been reported in plants. Two additional routes were reported in animals[PMID 438165] and bacteria[PMID 10858449]. 1) The Kennedy pathway (phosphatidylcholine biosynthesis I) depends on choline kinase and on the availability of choline. 2) The second pathway (phosphatidylcholine biosynthesis II) depends on three consecutive N-methylation steps that are carried out on phospho-bases, phosphoethanolamine, phospho-N-methylethanolamine, and phospho-N-dimethylethanolamine. 3) The third pathway (depicted here) depends on an initial N-methylation with phospho-base phosphoethanolamine, and followed by two downstream N-methylations on phosphatidyl-bases, phosphatidyl-N-methylethanolamine and phosphatidyl-N-dimethylethanolamine. In plants, phosphatidyl-N-methylethanolamine is believed to be derived from CDP-methylethanolamine, whereas in animals, it is a direct methylation product from phosphatidylethanolamine[PMID 438165]. 4) The forth pathway (phosphatidylcholine biosynthesis IV) depends on two N-methylations with phospho-base phosphoethanolamine and phospho-N-methylethanolamine, followed by a downstream N-methylation on phosphatidyl-base phosphatidyl-N-dimethylethanolamine. Radio tracer experiments with crude cell extracts suggested such a pathway in soybean and carrot [PMID 16666464].
